A KEGG organism pathway
Organism: Stutzerimonas decontaminans (Prokaryotes > Bacteria > other Gammaproteobacteria > Stutzerimonas)
Projected from a reference pathway through KEGG orthologs, so not all of it need apply to this organism.

Reaction sequence 1:
Step 1: Pyruvate + Thiamin diphosphate => 2-(alpha-Hydroxyethyl)thiamine diphosphate. Pyruvate + Thiamin diphosphate <=> 2-(alpha-Hydroxyethyl)thiamine diphosphate + CO2 (R00014, EC 1.2.4.1). Catalysed by pyruvate dehydrogenase E1 component subunit beta: UIB01_11350; pyruvate dehydrogenase E1 component: aceE (UIB01_01990).
Step 2: 2-(alpha-Hydroxyethyl)thiamine diphosphate + Enzyme N6-(lipoyl)lysine <=> [Dihydrolipoyllysine-residue acetyltransferase] S-acetyldihydrolipoyllysine + Thiamin diphosphate (R03270, EC 1.2.4.1). Catalysed by pyruvate dehydrogenase E1 component subunit beta: UIB01_11350; pyruvate dehydrogenase E1 component: aceE.
Step 3: [Dihydrolipoyllysine-residue acetyltransferase] S-acetyldihydrolipoyllysine => Acetyl-CoA + Enzyme N6-(dihydrolipoyl)lysine. Acetyl-CoA + Enzyme N6-(dihydrolipoyl)lysine <=> CoA + [Dihydrolipoyllysine-residue acetyltransferase] S-acetyldihydrolipoyllysine (R02569, EC 2.3.1.12). Catalysed by pyruvate dehydrogenase E2 component (dihydrolipoyllysine-residue acetyltransferase): UIB01_01985, UIB01_11345.
  Alternative to steps 1-3: Pyruvate => Acetyl-CoA. Pyruvate + CoA + NAD+ <=> Acetyl-CoA + CO2 + NADH + H+ (R00209, EC 1.2.1.104). Catalysed by pyruvate dehydrogenase E1 component subunit beta: UIB01_11350; pyruvate dehydrogenase E1 component: aceE; dihydrolipoyl dehydrogenase: UIB01_12650; pyruvate dehydrogenase E2 component (dihydrolipoyllysine-residue acetyltransferase): UIB01_01985, UIB01_11345.
Step 4: Enzyme N6-(dihydrolipoyl)lysine <=> Enzyme N6-(lipoyl)lysine. Enzyme N6-(dihydrolipoyl)lysine + NAD+ <=> Enzyme N6-(lipoyl)lysine + NADH + H+ (R07618, EC 1.8.1.4). Catalysed by dihydrolipoyl dehydrogenase: UIB01_12650.

Reaction sequence 2:
Step 1: Octanoyl-[acp] => [Lipoyl-carrier protein E2]-N6-octanoyl-L-lysine. Octanoyl-[acp] + Lipoyl-carrier protein E2 <=> [Lipoyl-carrier protein E2]-N6-octanoyl-L-lysine + Acyl-carrier protein (R12427, EC 2.3.1.181). Catalysed by lipoyl(octanoyl) transferase: UIB01_02345.
Step 2: [Lipoyl-carrier protein E2]-N6-octanoyl-L-lysine => Enzyme N6-(dihydrolipoyl)lysine. [Lipoyl-carrier protein E2]-N6-octanoyl-L-lysine + [Fe-S] cluster scaffold protein carrying a [4Fe-4S]2+ cluster + 2 S-Adenosyl-L-methionine + 2 Reduced [2Fe-2S] ferredoxin + 8 H+ <=> Enzyme N6-(dihydrolipoyl)lysine + [Fe-S] cluster scaffold protein + 2 Hydrogen sulfide + 4 Fe2+ + 2 L-Methionine + 2 5'-Deoxyadenosine + 2 Oxidized [2Fe-2S] ferredoxin (R12423, EC 2.8.1.8). Catalysed by lipoyl synthase: UIB01_02350.
Step 3: From the substrate of step 1: Octanoyl-[acp] => [Glycine cleavage system H]-N6-octanoyl-L-lysine. Octanoyl-[acp] + Glycine cleavage system H <=> [Glycine cleavage system H]-N6-octanoyl-L-lysine + Acyl-carrier protein (R12428, EC 2.3.1.181). Catalysed by lipoyl(octanoyl) transferase: UIB01_02345.
Step 4: [Glycine cleavage system H]-N6-octanoyl-L-lysine => Dihydrolipoylprotein. [Glycine cleavage system H]-N6-octanoyl-L-lysine + [Fe-S] cluster scaffold protein carrying a [4Fe-4S]2+ cluster + 2 S-Adenosyl-L-methionine + 2 Reduced [2Fe-2S] ferredoxin + 8 H+ <=> Dihydrolipoylprotein + [Fe-S] cluster scaffold protein + 2 Hydrogen sulfide + 4 Fe2+ + 2 L-Methionine + 2 5'-Deoxyadenosine + 2 Oxidized [2Fe-2S] ferredoxin (R12424, EC 2.8.1.8). Catalysed by lipoyl synthase: UIB01_02350.

Reaction sequence 3:
Step 1: Glycine + Lipoylprotein <=> [Protein]-S8-aminomethyldihydrolipoyllysine + CO2 (R03425, EC 1.4.4.2). Catalysed by glycine cleavage system P protein (glycine dehydrogenase): UIB01_00925.
Step 2: [Protein]-S8-aminomethyldihydrolipoyllysine + Tetrahydrofolate <=> Dihydrolipoylprotein + 5,10-Methylenetetrahydrofolate + Ammonia (R04125, EC 2.1.2.10). Catalysed by glycine cleavage system T protein (aminomethyltransferase): UIB01_00915.
Step 3: Dihydrolipoylprotein <=> Lipoylprotein. Dihydrolipoylprotein + NAD+ <=> Lipoylprotein + NADH + H+ (R03815, EC 1.8.1.4). Catalysed by dihydrolipoyl dehydrogenase: UIB01_12650.
Step 4: From the substrate of step 2: Glycine + Tetrahydrofolate => Ammonia + 5,10-Methylenetetrahydrofolate. Glycine + Tetrahydrofolate + NAD+ <=> 5,10-Methylenetetrahydrofolate + Ammonia + CO2 + NADH + H+ (R01221, EC 1.4.1.27). Catalysed by glycine cleavage system P protein (glycine dehydrogenase): UIB01_00925; dihydrolipoyl dehydrogenase: UIB01_12650; glycine cleavage system T protein (aminomethyltransferase): UIB01_00915; glycine cleavage system H protein: UIB01_00920, UIB01_21005.

Further reactions:
  2-Oxoglutarate + Thiamin diphosphate => 3-Carboxy-1-hydroxypropyl-ThPP. 2-Oxoglutarate + Thiamin diphosphate <=> 3-Carboxy-1-hydroxypropyl-ThPP + CO2 (R00621, EC 1.2.4.2). Catalysed by 2-oxoglutarate dehydrogenase E1 component: UIB01_12660.
  3-Carboxy-1-hydroxypropyl-ThPP + Enzyme N6-(lipoyl)lysine <=> [Dihydrolipoyllysine-residue succinyltransferase] S-succinyldihydrolipoyllysine + Thiamin diphosphate (R03316, EC 1.2.4.2). Catalysed by 2-oxoglutarate dehydrogenase E1 component: UIB01_12660.
  [Dihydrolipoyllysine-residue succinyltransferase] S-glutaryldihydrolipoyllysine => Enzyme N6-(dihydrolipoyl)lysine + Glutaryl-CoA. Glutaryl-CoA + Enzyme N6-(dihydrolipoyl)lysine <=> CoA + [Dihydrolipoyllysine-residue succinyltransferase] S-glutaryldihydrolipoyllysine (R02571, EC 2.3.1.61). Catalysed by 2-oxoglutarate dehydrogenase E2 component (dihydrolipoamide succinyltransferase): UIB01_12655.
  [Dihydrolipoyllysine-residue succinyltransferase] S-succinyldihydrolipoyllysine => Succinyl-CoA + Enzyme N6-(dihydrolipoyl)lysine. Succinyl-CoA + Enzyme N6-(dihydrolipoyl)lysine <=> CoA + [Dihydrolipoyllysine-residue succinyltransferase] S-succinyldihydrolipoyllysine (R02570, EC 2.3.1.61). Catalysed by 2-oxoglutarate dehydrogenase E2 component (dihydrolipoamide succinyltransferase): UIB01_12655.

Name of this pathway: Lipoic acid metabolism - Stutzerimonas decontaminans
KEGG pathway pstu00785
Class: Metabolism > Metabolism of cofactors and vitamins

Modules complete in this genome:
  Glycine cleavage system (M00621)
  Pyruvate oxidation, pyruvate => acetyl-CoA (M00307)
  Lipoic acid biosynthesis, plants and bacteria, octanoyl-ACP => dihydrolipoyl-E2/H (M00881)
